# A6I7Y9
Organism: Rattus norvegicus (translated from human by orthology)
Identifier: A6I7Y9

Regulation collected from pathway and interaction resources:
Binding partners, no direction known: Ddx24 [HPRD, SPIKE; PMID 16169070, 17145710]